Tetrahydrofolate interconversion in Allosphingosinicella flava

Class: One-carbon metabolism. Proteins placed by automatic annotation (unreviewed entries).

Member: glycine hydroxymethyltransferase (EC 2.1.2.1); D-alanine 2-hydroxymethyltransferase (EC 2.1.2.7). Genes: glyA (IC614_02235, A0A7T2LMD7)
  (6R)-5,10-methylene-5,6,7,8-tetrahydrofolate + glycine + H2O = (6S)-5,6,7,8-tetrahydrofolate + L-serine [RHEA:15481]
  (6R)-5,10-methylene-5,6,7,8-tetrahydrofolate + D-alanine + H2O = 2-methylserine + (6S)-5,6,7,8-tetrahydrofolate [RHEA:10064]
Member: methylenetetrahydrofolate reductase (NADH) (EC 1.5.1.54); methylenetetrahydrofolate reductase [NAD(P)H] (EC 1.5.1.20). Genes: metF (IC614_07120, A0A7T2LLK8)
  (6S)-5-methyl-5,6,7,8-tetrahydrofolate + NAD(+) = (6R)-5,10-methylene-5,6,7,8-tetrahydrofolate + NADH + H(+) [RHEA:19821]
Member: methylenetetrahydrofolate dehydrogenase (NADP(+)) (EC 1.5.1.5); methenyltetrahydrofolate cyclohydrolase (EC 3.5.4.9). Genes: folD (IC614_09855, A0A7T2LLL7)
  (6R)-5,10-methylene-5,6,7,8-tetrahydrofolate + NADP(+) = (6R)-5,10-methenyltetrahydrofolate + NADPH [RHEA:22812]
  (6R)-5,10-methenyltetrahydrofolate + H2O = (6R)-10-formyltetrahydrofolate + H(+) [RHEA:23700]
